Metabolic network rhea_MYCTU of Mycobacterium tuberculosis (strain ATCC 25618 / H37Rv): one group of reactions.

- molybdopterin molybdotransferase: Mo-molybdopterin + AMP + H(+) <=> adenylyl-molybdopterin + molybdate [generic compartment 1]. Genes: moeA1 or MTV037.02c

Group: Transferases: transferring molybdenum- or tungsten-containing groups (EC 2.10)
